Organism: Moraxella catarrhalis. Proteins placed by automatic annotation (unreviewed entries).

Sub-pathway: 7,8-diaminononanoate from 8-amino-7-oxononanoate (SAM route)
Step 1 of 1: adenosylmethionine--8-amino-7-oxononanoate transaminase (EC 2.6.1.62). Genes: bioA (AO384_0474, A0A198UMS1)
  (8S)-8-amino-7-oxononanoate + S-adenosyl-L-methionine = S-adenosyl-4-methylsulfanyl-2-oxobutanoate + (7R,8S)-7,8-diammoniononanoate [RHEA:16861]

Sub-pathway: biotin from 7,8-diaminononanoate
Step 1 of 2: dethiobiotin synthase (EC 6.3.3.3). Genes: bioD (AO384_0477, A0A198UN63)
  (7R,8S)-7,8-diammoniononanoate + CO2 + ATP = (4R,5S)-dethiobiotin + ADP + phosphate + 3 H(+) [RHEA:15805]
  (7R,8S)-8-amino-7-(carboxyamino)nonanoate + ATP = (4R,5S)-dethiobiotin + ADP + phosphate + H(+) [RHEA:63684]
Step 2 of 2: biotin synthase (EC 2.8.1.6). Genes: bioB (AO384_0006, A0A198UT03)
  (4R,5S)-dethiobiotin + (sulfur carrier)-SH + 2 reduced [2Fe-2S]-[ferredoxin] + 2 S-adenosyl-L-methionine = (sulfur carrier)-H + biotin + 2 5'-deoxyadenosine + 2 L-methionine + 2 oxidized [2Fe-2S]-[ferredoxin] [RHEA:22060]

Not placed at a step:
Member: malonyl-[acyl-carrier protein] O-methyltransferase (EC 2.1.1.197). Genes: AO384_0476 (A0A198UN74)
  malonyl-[ACP] + S-adenosyl-L-methionine = malonyl-[ACP] methyl ester + S-adenosyl-L-homocysteine [RHEA:17105]

Pathway: biotin biosynthesis (cofactor biosynthesis) in Moraxella catarrhalis.
